# Oxidative phosphorylation - Candidatus Pelagibacter sp. IMCC9063
KEGG pathway pel00190
Organism: Candidatus Pelagibacter sp. IMCC9063 (Prokaryotes > Bacteria > Alphaproteobacteria > Pelagibacter)
The steps and any description are KEGG's general ones. This genome's genes are matched to them by orthology.
Class: Metabolism > Energy metabolism

## Reactions
- Succinate + Quinone => Fumarate + Hydroquinone. Quinone + Succinate <=> Hydroquinone + Fumarate (R02164, EC 1.3.5.1). Catalysed by succinate dehydrogenase flavoprotein subunit: SAR11G3_00474; succinate dehydrogenase iron-sulfur subunit: SAR11G3_00475; succinate dehydrogenase cytochrome b subunit: SAR11G3_00472; succinate dehydrogenase membrane anchor subunit: SAR11G3_00473.
- Ubiquinone + NADH + H+ => Ubiquinol + NAD+. Ubiquinone + NADH + H+ + 4 H+ <=> Ubiquinol + NAD+ + 4 H+ (R11945, EC 7.1.1.2). Catalysed by NADH-quinone oxidoreductase subunit A: SAR11G3_01007; NADH-quinone oxidoreductase subunit B: SAR11G3_01008; NADH-quinone oxidoreductase subunit C: SAR11G3_01009; NADH-quinone oxidoreductase subunit D: SAR11G3_01010; NADH-quinone oxidoreductase subunit E: SAR11G3_01011; NADH-quinone oxidoreductase subunit F: SAR11G3_01012; NADH-quinone oxidoreductase subunit G: SAR11G3_01013; NADH-quinone oxidoreductase subunit H: SAR11G3_01014; NADH-quinone oxidoreductase subunit I: SAR11G3_01015; NADH-quinone oxidoreductase subunit J: SAR11G3_01016; NADH-quinone oxidoreductase subunit K: SAR11G3_01017; NADH-quinone oxidoreductase subunit L: SAR11G3_01018; NADH-quinone oxidoreductase subunit M: SAR11G3_01019; NADH-quinone oxidoreductase subunit N: SAR11G3_01020.

## Other genes on the map
- SAR11G3_00714: ubiquinol-cytochrome C reductase iron-sulfur subunit [K00411; EC 7.1.1.8]
- SAR11G3_00716: ubiquinol cytochrome C oxidoreductase, cytochrome C1 subunit [K00413]
- SAR11G3_00715: ubiquinol--cytochrome c reductase, cytochrome B subunit [K00410]
- SAR11G3_00679: heme O synthase, protoheme IX farnesyltransferase COX10-CtaB [K02257; EC 2.5.1.141]
- SAR11G3_00673: putative subunit of Alternative cytochrome c oxidase [K02277; EC 7.1.1.9]
- SAR11G3_00682: cytochrome c oxidase polypeptide III [K02276; EC 7.1.1.9]
- SAR11G3_00674: alternative cytochrome c oxidase polypeptide CoxP [K02276; EC 7.1.1.9]
- SAR11G3_00675: alternative cytochrome c oxidase polypeptide CoxN [K02276; EC 7.1.1.9]
- SAR11G3_00670: cytochrome c oxidase polypeptide I [K02274; EC 7.1.1.9]
- SAR11G3_00676: alternative cytochrome c oxidase polypeptide CoxN [K02274; EC 7.1.1.9]
- SAR11G3_00669: cytochrome c oxidase polypeptide II [K02275; EC 7.1.1.9]
- SAR11G3_00677: alternative cytochrome c oxidase polypeptide CoxM [K02275; EC 7.1.1.9]
- SAR11G3_00681: cytochrome oxidase biogenesis protein Cox11-CtaG, copper delivery to Cox1 [K02258]
- SAR11G3_01117: heme A synthase, cytochrome oxidase biogenesis protein Cox15-CtaA [K02259; EC 1.17.99.9]
- SAR11G3_00533: membrane c-type cytochrome cy [K08738]
- SAR11G3_00487: ATP synthase alpha chain [K02111; EC 7.1.2.2, 7.2.2.1]
- SAR11G3_00489: ATP synthase beta chain [K02112; EC 7.1.2.2, 7.2.2.1]
- SAR11G3_00488: ATP synthase gamma chain [K02115]
- SAR11G3_00486: H+-transporting two-sector ATPase (F0F1-type ATP synthase) delta chain [K02113]
- SAR11G3_00490: ATP synthase epsilon chain [K02114]
- SAR11G3_00697: ATP synthase A chain [K02108]
- SAR11G3_00694: H+-transporting two-sector ATPase (subunit b') [K02109]
- SAR11G3_00695: H+-transporting two-sector ATPase (subunit b') [K02109]
- SAR11G3_00696: ATP synthase C chain [K02110]

## Modules complete in this genome
- NADH:quinone oxidoreductase, prokaryotes (M00144)
- Succinate dehydrogenase, prokaryotes (M00149)
- Cytochrome bc1 complex respiratory unit (M00151)
- Cytochrome c oxidase, prokaryotes (M00155)
- F-type ATPase, prokaryotes and chloroplasts (M00157)
